A KEGG organism pathway
Organism: Glaesserella parasuis SH0165 (Prokaryotes > Bacteria > other Gammaproteobacteria > Glaesserella)
Derived from the reference map by orthology, which does not show that the pathway is active here.

Reactions
  L-Tyrosine <=> 3-(4-Hydroxyphenyl)pyruvate. L-Tyrosine + 2-Oxoglutarate <=> 3-(4-Hydroxyphenyl)pyruvate + L-Glutamate (R00734, EC 2.6.1.1, 2.6.1.9). Catalysed by aspartate aminotransferase: aspC (HAPS_0403); histidinol-phosphate aminotransferase: hisC (HAPS_0351).
  Prephenate => 3-(4-Hydroxyphenyl)pyruvate. Prephenate + NAD+ <=> 3-(4-Hydroxyphenyl)pyruvate + CO2 + NADH + H+ (R01728, EC 1.3.1.12). Catalysed by chorismate mutase / prephenate dehydrogenase: tyrA (HAPS_1273).

The pathway described above: Novobiocin biosynthesis - Glaesserella parasuis SH0165
KEGG pathway hap00401
Class: Metabolism > Biosynthesis of other secondary metabolites
